Organism: Aspergillus sergii. Proteins placed by automatic annotation (unreviewed entries).

Sub-pathway: phosphatidylglycerol from CDP-diacylglycerol
Step 1 of 2: CDP-diacylglycerol--glycerol-3-phosphate 1-phosphatidyltransferase (EC 2.7.8.5). Genes: BDV39DRAFT_181275 (A0A5N6WSU1)
  a CDP-1,2-diacyl-sn-glycerol + sn-glycerol 3-phosphate = a 1,2-diacyl-sn-glycero-3-phospho-(1'-sn-glycero-3'-phosphate) + CMP + H(+) [RHEA:12593]

Pathway: phosphatidylglycerol biosynthesis (phospholipid metabolism) in Aspergillus sergii.
